Pathway: Homologous recombination - Aequoribacter fuscus
KEGG pathway afus03440
Organism: Aequoribacter fuscus (Prokaryotes > Bacteria > other Gammaproteobacteria > Aequoribacter)
Projected from a reference pathway through KEGG orthologs, so not all of it need apply to this organism.
Class: Genetic Information Processing > Replication and repair

Homologous recombination (HR) is essential for the accurate repair of DNA double-strand breaks (DSBs), potentially lethal lesions. HR takes place in the late S-G2 phase of the cell cycle and involves the generation of a single-stranded region of DNA, followed by strand invasion, formation of a Holliday junction, DNA synthesis using the intact strand as a template, branch migration and resolution. It is investigated that RecA/Rad51 family proteins play a central role. The breast cancer susceptibility protein Brca2 and the RecQ helicase BLM (Bloom syndrome mutated) are tumor suppressors that maintain genome integrity, at least in part, through HR.

## Genes
* recJ (EYZ66_08850): single-stranded-DNA-specific exonuclease RecJ [K07462; EC 3.1.-.-]
* ssb (EYZ66_02030): single-stranded DNA-binding protein [K03111]
* recF (EYZ66_00015): DNA replication and repair protein RecF [K03629]
* recO (EYZ66_07645): DNA repair protein RecO [K03584]
* recR (EYZ66_05960): recombination protein RecR [K06187]
* recA (EYZ66_09695): recombinase RecA [K03553]
* polA (EYZ66_00160): DNA polymerase I [K02335; EC 2.7.7.7]
* ruvA (EYZ66_02270): Holliday junction branch migration protein RuvA [K03550]
* ruvB (EYZ66_02275): Holliday junction branch migration DNA helicase RuvB [K03551; EC 5.6.2.4]
* ruvC (EYZ66_02265): crossover junction endodeoxyribonuclease RuvC [K01159; EC 3.1.21.10]
* recG (EYZ66_14000): ATP-dependent DNA helicase RecG [K03655; EC 5.6.2.4]
* EYZ66_05175: DNA polymerase III subunit alpha [K02337; EC 2.7.7.7]
* dnaN (EYZ66_00010): DNA polymerase III subunit beta [K02338; EC 2.7.7.7]
* EYZ66_05950: DNA polymerase III subunit gamma/tau [K02343; EC 2.7.7.7]
* EYZ66_11195: DNA polymerase III subunit delta [K02340; EC 2.7.7.7]
* EYZ66_06705: hypothetical protein [K02341; EC 2.7.7.7]
* EYZ66_06845: DNA polymerase III subunit epsilon [K02342; EC 2.7.7.7]
* EYZ66_07970: 3'-5' exonuclease [K02342; EC 2.7.7.7]
* EYZ66_07835: DNA polymerase III subunit chi [K02339; EC 2.7.7.7]
* EYZ66_13250: primosomal protein N' [K04066; EC 5.6.2.4]
